Pathway: Streptomycin biosynthesis - Streptomyces olivoreticuli
KEGG pathway sov00521
Organism: Streptomyces olivoreticuli (Prokaryotes > Bacteria > Actinomycetota > Streptomyces)
Derived from the reference map by orthology, which does not show that the pathway is active here.
Class: Metabolism > Biosynthesis of other secondary metabolites

## Reactions
  Streptomycin 6-phosphate => Streptomycin. Streptomycin 6-phosphate + H2O <=> Streptomycin + Orthophosphate (R02228, EC 3.1.3.39). Catalysed by streptomycin-6-phosphatase: QZH56_10280.
  D-Glucose 6-phosphate <=> 1D-myo-Inositol 3-phosphate (R07324, EC 5.5.1.4). Catalysed by myo-inositol-1-phosphate synthase: QZH56_00740, QZH56_17665, QZH56_21145.
  1D-myo-Inositol 3-phosphate => myo-Inositol. 1D-myo-Inositol 3-phosphate + H2O <=> myo-Inositol + Orthophosphate (R01187, EC 3.1.3.25). Catalysed by myo-inositol-1(or 4)-monophosphatase: QZH56_07420.
  myo-Inositol => 2,4,6/3,5-Pentahydroxycyclohexanone. myo-Inositol + NAD+ <=> 2,4,6/3,5-Pentahydroxycyclohexanone + NADH + H+ (R01183, EC 1.1.1.18). Catalysed by myo-inositol 2-dehydrogenase / D-chiro-inositol 1-dehydrogenase: QZH56_23590, QZH56_23595.
  2,4,6/3,5-Pentahydroxycyclohexanone => 1-Amino-1-deoxy-scyllo-inositol. L-Glutamine + 2,4,6/3,5-Pentahydroxycyclohexanone <=> 2-Oxoglutaramate + 1-Amino-1-deoxy-scyllo-inositol (R02781, EC 2.6.1.50). Catalysed by L-glutamine:scyllo-inosose aminotransferase: QZH56_04575.
  D-Glucose => D-Glucose 6-phosphate. ATP + D-Glucose <=> ADP + D-Glucose 6-phosphate (R00299, EC 2.7.1.2). Catalysed by glucokinase: QZH56_02760, QZH56_05910, QZH56_13405, QZH56_26795.
